Clusters of the STRING functional association network
Organism: Burkholderia cenocepacia

Mixed, incl. Positive regulation of secretion, and NUDIX domain: DM40_1240, DM40_1241, DM40_1277, DM40_1278, DM40_1295, DM40_1400, DM40_1401, DM40_144, DM40_145, DM40_3532, DM40_4539, DM40_774, DM40_775, DM40_776, DM40_777
Mixed, incl. Positive regulation of secretion, and 16S rRNA methyltransferase RsmB/F: DM40_1295, DM40_1400, DM40_1401, DM40_144, DM40_145, DM40_3532, DM40_4539
Mixed, incl. Nitroreductase, and Cupin 2, conserved barrel: DM40_1205, DM40_1206, DM40_1207, DM40_1208, DM40_3337, DM40_4614, DM40_5823
Mixed, incl. Amino acid permease, and Endoribonuclease L-PSP: gabP, DM40_1360, DM40_153, proY, DM40_2501, DM40_2802, DM40_2803, DM40_2804, lysP, DM40_3121, DM40_3315, DM40_3316, DM40_355, DM40_356, DM40_357, DM40_358, lysP-2, DM40_3736, DM40_3799, DM40_3855, DM40_3856, DM40_4115, DM40_4210, DM40_4327, DM40_4343, DM40_4345, DM40_4346, DM40_4347, DM40_4348, DM40_4471, DM40_4472, srr, DM40_4474, DM40_4734, DM40_4735, DM40_4736, DM40_4739, DM40_4740, DM40_4746, DM40_4747, adiC, adiA, DM40_5131, DM40_5140, DM40_5141, DM40_5142, DM40_5143, DM40_660, eat, DM40_904, DM40_905, DM40_911
Mixed, incl. Amino acid permease, and Ethanolamine ammonia-lyase activity: gabP, DM40_1360, DM40_153, proY, DM40_2501, lysP, DM40_3121, DM40_3315, DM40_3316, lysP-2, DM40_3736, DM40_3799, DM40_3855, DM40_3856, DM40_4115, DM40_4210, DM40_4327, DM40_4343, DM40_4345, DM40_4346, DM40_4347, DM40_4348, DM40_4734, DM40_4735, DM40_4736, DM40_4739, DM40_4740, DM40_4746, DM40_4747, adiC, adiA, DM40_660, eat, DM40_904, DM40_905, DM40_911
Mixed, incl. Amino acid permease, and Aldonate transmembrane transport: gabP, DM40_1360, DM40_153, proY, DM40_2501, lysP, DM40_3121, DM40_3315, DM40_3316, lysP-2, DM40_3736, DM40_4115, DM40_4210, DM40_4327, DM40_4343, DM40_4345, DM40_4346, DM40_4347, DM40_4348, adiC, adiA, DM40_660
Amino acid permease, and Aldonate transmembrane transport: gabP, DM40_1360, DM40_153, proY, DM40_2501, lysP, DM40_3121, DM40_3315, DM40_3316, lysP-2, DM40_3736, DM40_4115, DM40_4210, DM40_4327, adiC, adiA, DM40_660
Amino acid permease: gabP, DM40_153, proY, DM40_2501, DM40_4115, DM40_4210, DM40_4327, adiC, adiA, DM40_660
Amino acid permease: gabP, DM40_153, DM40_2501, DM40_4210, DM40_4327
Mixed, incl. Protein of unknown function DUF488, and Shew3726-like superfamily: DM40_4343, DM40_4345, DM40_4346, DM40_4347, DM40_4348
Mixed, incl. Nucleoside-triphosphate diphosphatase activity, and RNA degradation: DM40_137, DM40_1423, pcnB, DM40_1449, hda, miaA, rne, DM40_1778, maf, hfq, DM40_2390, hfq-2, rlmN, pnp, mgsA, maf-2, DM40_2953, miaB, DM40_396, DM40_4751, cca, DM40_782
Mixed, incl. Ethanolamine ammonia-lyase activity, and Amino acid/polyamine transporter I: DM40_3799, DM40_3855, DM40_3856, DM40_4734, DM40_4735, DM40_4736, DM40_4739, DM40_4740, DM40_4746, DM40_4747, eat, DM40_904, DM40_905, DM40_911
Mixed, incl. Amino acid/polyamine transporter I, and Metalloprotease: DM40_4734, DM40_4735, DM40_4736, DM40_4739, DM40_4740
Mixed, incl. RNA-binding domain, S1, and Sm domain: pcnB, DM40_1449, hda, rne, hfq, hfq-2, pnp, mgsA, DM40_2953, DM40_396, DM40_4751, cca, DM40_782
Mixed, incl. Voltage gated chloride channel, and NAD(P)-binding domain: DM40_3799, DM40_3855, DM40_3856, DM40_4746, DM40_4747
Sm domain, and Ribonuclease E/G: rne, hfq, hfq-2, pnp, DM40_2953, DM40_396
Mixed, incl. Endoribonuclease L-PSP, and YheO-like: DM40_2802, DM40_2803, DM40_2804, DM40_355, DM40_356, DM40_357, DM40_358, DM40_4471, DM40_4472, srr, DM40_4474, DM40_5131, DM40_5140, DM40_5141, DM40_5142, DM40_5143
Mixed, incl. Endoribonuclease L-PSP, and D-serine dehydratase-like domain: DM40_2802, DM40_2803, DM40_2804, DM40_355, DM40_356, DM40_357, DM40_358, DM40_5131
Mixed, incl. Purine nucleobase metabolic process, and [2Fe-2S]-binding: alc, allA, xdhA, xdhB, xdhC, DM40_1676, guaD, DM40_1678, add, xdhC-2, DM40_1681, DM40_2097, DM40_2098, DM40_2100, DM40_2101, DM40_2610, uraH, DM40_2612, allA-2, alc-2, uraD, puuE, DM40_2618, DM40_2619, DM40_2620, DM40_3237, DM40_3433, DM40_3434, DM40_3435, DM40_3791, amn, DM40_4393, DM40_4394, DM40_4444, DM40_4445, DM40_4446, ppnP, DM40_4801, DM40_4802, DM40_5294, DM40_5295, DM40_551, DM40_552, DM40_553, DM40_5849, DM40_5850, DM40_5851, DM40_5852, DM40_5853, actP-2, DM40_5855, DM40_5856, DM40_5857, DM40_661
Mixed, incl. Purine nucleobase metabolic process, and [2Fe-2S]-binding: alc, allA, xdhA, xdhB, xdhC, DM40_1676, guaD, DM40_1678, add, xdhC-2, DM40_1681, DM40_2097, DM40_2098, DM40_2100, DM40_2101, DM40_2610, uraH, DM40_2612, allA-2, alc-2, uraD, puuE, DM40_2618, DM40_2619, DM40_2620, DM40_3237, DM40_3433, DM40_3434, DM40_3435, amn, DM40_4393, DM40_4394, DM40_4444, DM40_4445, DM40_4446, ppnP, DM40_4801, DM40_4802, DM40_5294, DM40_5295, DM40_551, DM40_552, DM40_553, DM40_5850, DM40_5851, DM40_5852, DM40_661
Mixed, incl. Purine nucleobase metabolic process, and [2Fe-2S]-binding: alc, allA, xdhA, xdhB, xdhC, DM40_1676, guaD, DM40_1678, add, xdhC-2, DM40_1681, DM40_2610, uraH, DM40_2612, allA-2, alc-2, uraD, puuE, DM40_2618, DM40_2619, DM40_2620, DM40_3237, amn, DM40_4393, DM40_4394, DM40_4444, DM40_4445, DM40_4446, ppnP, DM40_4801, DM40_4802, DM40_5294, DM40_5295, DM40_551, DM40_552, DM40_553, DM40_5850, DM40_5851, DM40_5852, DM40_661
Mixed, incl. Purine nucleobase metabolic process, and [2Fe-2S]-binding: alc, allA, xdhA, xdhB, xdhC, guaD, xdhC-2, DM40_2610, uraH, DM40_2612, allA-2, alc-2, uraD, puuE, DM40_2618, DM40_2619, DM40_2620, DM40_3237, DM40_4393, DM40_4394, DM40_4444, DM40_4445, DM40_4446, DM40_4801, DM40_4802, DM40_5294, DM40_5295, DM40_551, DM40_552, DM40_553, DM40_5850, DM40_5851, DM40_5852, DM40_661
Mixed, incl. Purine metabolism, and Xanthine dehydrogenase accessory protein XdhC: alc, allA, xdhA, xdhB, xdhC, guaD, xdhC-2, uraH, DM40_2612, allA-2, alc-2, uraD, puuE, DM40_3237
Mixed, incl. Xanthine dehydrogenase accessory protein XdhC, and NodB homology domain: xdhC, uraH, DM40_2612, uraD, puuE
Purine metabolism: alc, allA, allA-2, alc-2, DM40_3237
[2Fe-2S]-binding, and Aldehyde oxidase/xanthine dehydrogenase, first molybdopterin binding domain: DM40_4393, DM40_4394, DM40_4444, DM40_4445, DM40_4446, DM40_4801, DM40_4802, DM40_5294, DM40_5295, DM40_551, DM40_552, DM40_553, DM40_5850, DM40_5851, DM40_5852, DM40_661
Aldehyde oxidase/xanthine dehydrogenase, a/b hammerhead, and [2Fe-2S]-binding: DM40_4393, DM40_4394, DM40_5294, DM40_5295, DM40_551, DM40_552, DM40_553, DM40_5850, DM40_5851, DM40_5852, DM40_661
Nucleoside salvage, and Molybdopterin dehydrogenase, FAD-binding: DM40_5294, DM40_5295, DM40_551, DM40_552, DM40_553
Mixed, incl. Adenine metabolic process, and Purine-nucleoside phosphorylase activity: DM40_1676, DM40_1678, add, DM40_1681, amn, ppnP
Mixed, incl. Polyketide cyclase SnoaL-like, and NodB homology domain: DM40_2097, DM40_2098, DM40_2100, DM40_2101, DM40_3433, DM40_3434, DM40_3435
Mixed, incl. Protein of unknown function, DUF485, and L-methylmalonyl-CoA metabolic process: DM40_5849, DM40_5853, actP-2, DM40_5855, DM40_5856
Mixed, incl. Histidine metabolic process, and Amidohydrolase family: DM40_1202, DM40_1203, DM40_1507, DM40_1510, DM40_1588, hutG, hutF, hutI, DM40_2814, hutU, hutC, hutH, DM40_2821, DM40_2822, DM40_3131, DM40_3133, DM40_3349, DM40_3350, hutC-3, DM40_4326, DM40_4328, DM40_4335, DM40_5240, DM40_5241, argE-2, DM40_5243, DM40_5244, DM40_5245, hutC-4, DM40_5313
Mostly uncharacterized, incl. Peptidase S58, DmpA, and Acetylornithine deacetylase ArgE: DM40_1588, DM40_3131, DM40_3133, DM40_4326, DM40_4328, DM40_5240, DM40_5241, argE-2, DM40_5243, DM40_5244, DM40_5245
Mixed, incl. Acetylornithine deacetylase ArgE, and Purine-cytosine permease Fcy2/21/22: DM40_5240, DM40_5241, argE-2, DM40_5243, DM40_5244, DM40_5245
Mixed, incl. Formamide metabolic process, and Cytosine metabolic process: hutG, hutF, hutI, DM40_2814, hutU, hutC, hutH, DM40_2821, DM40_2822, DM40_3349, DM40_3350, hutC-3, DM40_4335, hutC-4, DM40_5313
Formamide metabolic process, and Formimidoylglutamase activity: hutG, hutF, hutI, DM40_2814, hutU, hutC, hutH, DM40_5313
Mixed, incl. Protein of unknown function DUF4148, and Nucleotidase activity: DM40_4510, DM40_4511, DM40_4989, cpdB, DM40_502, DM40_503, DM40_506, DM40_5824
Mixed, incl. Sodium:dicarboxylate symporter family, and Amino acid:sodium symporter activity: DM40_1344, DM40_3331, DM40_3332, DM40_3333, agcS-2, DM40_3683, DM40_3684, DM40_3685, DM40_3686, DM40_4108, DM40_4109, DM40_4110, DM40_4111, DM40_4112, dctA, DM40_5203, gltP
Mixed, incl. Asparaginase activity: DM40_4108, DM40_4109, DM40_4110, DM40_4111, DM40_4112
Sodium:dicarboxylate symporter family, and Protein of unknown function (DUF3311): DM40_1344, DM40_3683, DM40_3684, DM40_3685, DM40_3686, dctA, DM40_5203, gltP
